A KEGG organism pathway
Organism: Streptomyces aurantiacus (Prokaryotes > Bacteria > Actinomycetota > Streptomyces)
Derived from the reference map by orthology, which does not show that the pathway is active here.

[Genes]
GCM10017557_22990: molecular chaperone HtpG [K04079]
GCM10017557t00020: tRNA-Met [K14230]
GCM10017557t00180: tRNA-Met [K14230]
GCM10017557t00190: tRNA-Met [K14230]
GCM10017557t00260: tRNA-Met [K14230]
GCM10017557t00470: tRNA-Met [K14230]
GCM10017557t00610: tRNA-Met [K14230]
dnaK (GCM10017557_13660): chaperone protein DnaK [K04043]
dnaK (GCM10017557_44480): chaperone protein DnaK [K04043]
groL1 (GCM10017557_31610): 60 kDa chaperonin 1 [K04077; EC 5.6.1.7]
groL2 (GCM10017557_37670): 60 kDa chaperonin 2 [K04077; EC 5.6.1.7]

The pathway described above: Integrated stress response (ISR) signaling pathway - Streptomyces aurantiacus
KEGG pathway sgm04156
Class: Cellular Processes > Cell growth and death
